A KEGG organism pathway
Organism: Bacillus arachidis (Prokaryotes > Bacteria > Bacilli > Bacillus)
The steps and any description are KEGG's general ones. This genome's genes are matched to them by orthology.
Only part of this genome's gene assignments is listed here.

## Reactions
  L-Tyrosine => L-Tyrosyl-tRNA(Tyr). ATP + L-Tyrosine + tRNA(Tyr) <=> AMP + Diphosphate + L-Tyrosyl-tRNA(Tyr) (R02918, EC 6.1.1.1). Catalysed by tyrosyl-tRNA synthetase: tyrS (QRY57_22900), tyrS (QRY57_24935).
  L-Alanine => L-Alanyl-tRNA. ATP + L-Alanine + tRNA(Ala) <=> AMP + Diphosphate + L-Alanyl-tRNA (R03038, EC 6.1.1.7). Catalysed by alanyl-tRNA synthetase: QRY57_17770, alaS (QRY57_21650).
  L-Arginine => L-Arginyl-tRNA(Arg). ATP + L-Arginine + tRNA(Arg) <=> AMP + Diphosphate + L-Arginyl-tRNA(Arg) (R03646, EC 6.1.1.19). Catalysed by arginyl-tRNA synthetase: argS (QRY57_11975), argS (QRY57_26335).
  L-Aspartate => L-Aspartyl-tRNA(Asn). ATP + L-Aspartate + tRNA(Asn) <=> AMP + Diphosphate + L-Aspartyl-tRNA(Asn) (R03647, EC 6.1.1.23). Catalysed by nondiscriminating aspartyl-tRNA synthetase: aspS (QRY57_12095).
  L-Asparagine => L-Asparaginyl-tRNA(Asn). ATP + L-Asparagine + tRNA(Asn) <=> AMP + Diphosphate + L-Asparaginyl-tRNA(Asn) (R03648, EC 6.1.1.22). Catalysed by asparaginyl-tRNA synthetase: asnS (QRY57_22405).
  L-Asparaginyl-tRNA(Asn) => L-Aspartyl-tRNA(Asn). L-Asparaginyl-tRNA(Asn) + L-Glutamate + Orthophosphate + ADP <=> L-Aspartyl-tRNA(Asn) + L-Glutamine + ATP + H2O (R04212, EC 6.3.5.6). Catalysed by aspartyl-tRNA(Asn)/glutamyl-tRNA(Gln) amidotransferase subunit A: gatA (QRY57_03505); aspartyl-tRNA(Asn)/glutamyl-tRNA(Gln) amidotransferase subunit C: gatC (QRY57_03500).
  L-Cysteine => L-Cysteinyl-tRNA(Cys). ATP + L-Cysteine + tRNA(Cys) <=> AMP + Diphosphate + L-Cysteinyl-tRNA(Cys) (R03650, EC 6.1.1.16). Catalysed by cysteinyl-tRNA synthetase: cysS (QRY57_02210).
  L-Glutamate => L-Glutamyl-tRNA(Gln). ATP + L-Glutamate + tRNA(Gln) <=> AMP + Diphosphate + L-Glutamyl-tRNA(Gln) (R03651, EC 6.1.1.24). Catalysed by nondiscriminating glutamyl-tRNA synthetase: gltX (QRY57_02200).
  Glutaminyl-tRNA => L-Glutamyl-tRNA(Gln). Glutaminyl-tRNA + L-Glutamate + Orthophosphate + ADP <=> L-Glutamyl-tRNA(Gln) + L-Glutamine + ATP + H2O (R03905, EC 6.3.5.7). Catalysed by aspartyl-tRNA(Asn)/glutamyl-tRNA(Gln) amidotransferase subunit A: gatA; aspartyl-tRNA(Asn)/glutamyl-tRNA(Gln) amidotransferase subunit C: gatC.
  Glycine => Glycyl-tRNA(Gly). ATP + Glycine + tRNA(Gly) <=> AMP + Diphosphate + Glycyl-tRNA(Gly) (R03654, EC 6.1.1.14). Catalysed by glycyl-tRNA synthetase: glyS (QRY57_24185).
  L-Histidine => L-Histidyl-tRNA(His). ATP + L-Histidine + tRNA(His) <=> AMP + Diphosphate + L-Histidyl-tRNA(His) (R03655, EC 6.1.1.21). Catalysed by histidyl-tRNA synthetase: QRY57_16135, hisS (QRY57_21720).
  L-Isoleucine => L-Isoleucyl-tRNA(Ile). ATP + L-Isoleucine + tRNA(Ile) <=> AMP + Diphosphate + L-Isoleucyl-tRNA(Ile) (R03656, EC 6.1.1.5). Catalysed by isoleucyl-tRNA synthetase: ileS (QRY57_12060), ileS2 (QRY57_19250).
  L-Leucine => L-Leucyl-tRNA. ATP + L-Leucine + tRNA(Leu) <=> AMP + Diphosphate + L-Leucyl-tRNA (R03657, EC 6.1.1.4). Catalysed by leucyl-tRNA synthetase: leuS (QRY57_23320).
  L-Lysine => L-Lysyl-tRNA. ATP + L-Lysine + tRNA(Lys) <=> AMP + Diphosphate + L-Lysyl-tRNA (R03658, EC 6.1.1.6). Catalysed by lysyl-tRNA synthetase, class II: lysS (QRY57_02075).
  L-Methionine => L-Methionyl-tRNA. ATP + L-Methionine + tRNA(Met) <=> AMP + Diphosphate + L-Methionyl-tRNA (R03659, EC 6.1.1.10). Catalysed by methionyl-tRNA synthetase: metG (QRY57_01865), metG (QRY57_24815).
  L-Methionyl-tRNA + 10-Formyltetrahydrofolate <=> Tetrahydrofolate + N-Formylmethionyl-tRNA (R03940, EC 2.1.2.9). Catalysed by methionyl-tRNA formyltransferase: fmt (QRY57_19105).
  L-Phenylalanine => L-Phenylalanyl-tRNA(Phe). ATP + L-Phenylalanine + tRNA(Phe) <=> AMP + Diphosphate + L-Phenylalanyl-tRNA(Phe) (R03660, EC 6.1.1.20). Catalysed by phenylalanyl-tRNA synthetase alpha chain: pheS (QRY57_22430); phenylalanyl-tRNA synthetase beta chain: pheT (QRY57_22425).
  L-Proline => L-Prolyl-tRNA(Pro). ATP + L-Proline + tRNA(Pro) <=> AMP + Diphosphate + L-Prolyl-tRNA(Pro) (R03661, EC 6.1.1.15). Catalysed by prolyl-tRNA synthetase: proS (QRY57_03955), QRY57_18865.
  L-Serine => L-Seryl-tRNA(Ser). ATP + L-Serine + tRNA(Ser) <=> AMP + Diphosphate + L-Seryl-tRNA(Ser) (R03662, EC 6.1.1.11). Catalysed by seryl-tRNA synthetase: serS (QRY57_01725).
  L-Threonine => L-Threonyl-tRNA(Thr). ATP + L-Threonine + tRNA(Thr) <=> AMP + Diphosphate + L-Threonyl-tRNA(Thr) (R03663, EC 6.1.1.3). Catalysed by threonyl-tRNA synthetase: thrS (QRY57_13015), thrS (QRY57_22500).
  L-Tryptophan => L-Tryptophanyl-tRNA(Trp). ATP + L-Tryptophan + tRNA(Trp) <=> AMP + Diphosphate + L-Tryptophanyl-tRNA(Trp) (R03664, EC 6.1.1.2). Catalysed by tryptophanyl-tRNA synthetase: trpS (QRY57_07600).
  L-Valine => L-Valyl-tRNA(Val). ATP + L-Valine + tRNA(Val) <=> AMP + Diphosphate + L-Valyl-tRNA(Val) (R03665, EC 6.1.1.9). Catalysed by valyl-tRNA synthetase: valS (QRY57_21975).
  L-Aspartate => L-Aspartyl-tRNA(Asp). tRNA(Asp) + L-Aspartate + ATP <=> L-Aspartyl-tRNA(Asp) + Diphosphate + AMP (R05577, EC 6.1.1.12, 6.1.1.23). Catalysed by aspartyl-tRNA synthetase: aspS (QRY57_21715); nondiscriminating aspartyl-tRNA synthetase: aspS.
  L-Glutamate => L-Glutamyl-tRNA(Glu). tRNA(Glu) + L-Glutamate + ATP <=> L-Glutamyl-tRNA(Glu) + Diphosphate + AMP (R05578, EC 6.1.1.24). Catalysed by nondiscriminating glutamyl-tRNA synthetase: gltX.
  L-Serine => L-Seryl-tRNA(Sec). ATP + L-Serine + tRNA(Sec) <=> AMP + Diphosphate + L-Seryl-tRNA(Sec) (R08218, EC 6.1.1.11). Catalysed by seryl-tRNA synthetase: serS.

## Other genes on the map
  QRY57_02555: tRNA-Asn [K14220]
  QRY57_26825: tRNA-Asp [K14221]
  QRY57_03035: tRNA-Glu [K14224]
  QRY57_04440: tRNA-Phe [K14231]

Name of this pathway: Aminoacyl-tRNA biosynthesis - Bacillus arachidis
KEGG pathway bard00970
Class: Genetic Information Processing > Translation
